Organism: Haloprofundus marisrubri. Proteins placed by automatic annotation (unreviewed entries).

Sub-pathway: L-histidine from 5-phospho-alpha-D-ribose 1-diphosphate
Step 1 of 9: ATP phosphoribosyltransferase (EC 2.4.2.17). Genes: hisG (AUR64_00950, A0A0W1R415)
  1-(5-phospho-beta-D-ribosyl)-ATP + diphosphate = 5-phospho-alpha-D-ribose 1-diphosphate + ATP [RHEA:18473]
Step 2 of 9: phosphoribosyl-ATP diphosphatase (EC 3.6.1.31). Genes: hisE (AUR64_05785, A0A0W1RB45)
  1-(5-phospho-beta-D-ribosyl)-ATP + H2O = 1-(5-phospho-beta-D-ribosyl)-5'-AMP + diphosphate + H(+) [RHEA:22828]
Step 3 of 9: phosphoribosyl-AMP cyclohydrolase (EC 3.5.4.19). Genes: hisI (AUR64_07740, A0A0W1RBQ4), hisI (AUR64_00195, A0A0W1RES0)
  1-(5-phospho-beta-D-ribosyl)-5'-AMP + H2O = 1-(5-phospho-beta-D-ribosyl)-5-[(5-phospho-beta-D-ribosylamino)methylideneamino]imidazole-4-carboxamide [RHEA:20049]
Step 4 of 9: 1-(5-phosphoribosyl)-5-[(5-phosphoribosylamino)methylideneamino]imidazole-4-carboxamide isomerase (EC 5.3.1.16). Genes: hisA (AUR64_00220, A0A0W1RD72)
  1-(5-phospho-beta-D-ribosyl)-5-[(5-phospho-beta-D-ribosylamino)methylideneamino]imidazole-4-carboxamide = 5-[(5-phospho-1-deoxy-D-ribulos-1-ylimino)methylamino]-1-(5-phospho-beta-D-ribosyl)imidazole-4-carboxamide [RHEA:15469]
Step 5 of 9: imidazole glycerol-phosphate synthase (EC 4.3.2.10). Genes: hisF (AUR64_10195, A0A0W1RD09)
  5-[(5-phospho-1-deoxy-D-ribulos-1-ylimino)methylamino]-1-(5-phospho-beta-D-ribosyl)imidazole-4-carboxamide + L-glutamine = D-erythro-1-(imidazol-4-yl)glycerol 3-phosphate + 5-amino-1-(5-phospho-beta-D-ribosyl)imidazole-4-carboxamide + L-glutamate + H(+) [RHEA:24793]
Step 5 of 9: imidazole glycerol-phosphate synthase (EC 4.3.2.10); glutaminase (EC 3.5.1.2). Genes: hisH (AUR64_05855, A0A0W1RDL3)
  5-[(5-phospho-1-deoxy-D-ribulos-1-ylimino)methylamino]-1-(5-phospho-beta-D-ribosyl)imidazole-4-carboxamide + L-glutamine = D-erythro-1-(imidazol-4-yl)glycerol 3-phosphate + 5-amino-1-(5-phospho-beta-D-ribosyl)imidazole-4-carboxamide + L-glutamate + H(+) [RHEA:24793]
  L-glutamine + H2O = L-glutamate + NH4(+) [RHEA:15889]
Step 6 of 9: imidazoleglycerol-phosphate dehydratase (EC 4.2.1.19). Genes: hisB (AUR64_00225, A0A0W1RDN5)
  D-erythro-1-(imidazol-4-yl)glycerol 3-phosphate = 3-(imidazol-4-yl)-2-oxopropyl phosphate + H2O [RHEA:11040]
Step 7 of 9: histidinol-phosphate transaminase (EC 2.6.1.9). Genes: hisC (AUR64_11220, A0A0W1R9L9)
  L-histidinol phosphate + 2-oxoglutarate = 3-(imidazol-4-yl)-2-oxopropyl phosphate + L-glutamate [RHEA:23744]
Step 8 of 9: histidinol-phosphatase (EC 3.1.3.15). Genes: AUR64_15425 (A0A0W1R844)
  L-histidinol phosphate + H2O = L-histidinol + phosphate [RHEA:14465]
Step 9 of 9: histidinol dehydrogenase (EC 1.1.1.23). Genes: hisD (AUR64_17860, A0A0W1R554)
  L-histidinol + 2 NAD(+) + H2O = L-histidine + 2 NADH + 3 H(+) [RHEA:20641]

Pathway: L-histidine biosynthesis (amino-acid biosynthesis) in Haloprofundus marisrubri.
